Pathway: Propanoate metabolism - Metallosphaera cuprina
KEGG pathway mcn00640
Organism: Metallosphaera cuprina (Prokaryotes > Archaea > Thermoproteota > Metallosphaera)
Projected from a reference pathway through KEGG orthologs, so not all of it need apply to this organism.
Class: Metabolism > Carbohydrate metabolism

Propanoyl-CoA metabolism, propanoyl-CoA => succinyl-CoA (module M00741, complete in this genome)
1) Propanoyl-CoA => (S)-Methylmalonyl-CoA. ATP + Propanoyl-CoA + HCO3- <=> ADP + Orthophosphate + (S)-Methylmalonyl-CoA (R01859, EC 6.4.1.3). Catalysed by acetyl-CoA/propionyl-CoA carboxylase: Mcup_1926; acetyl-CoA/propionyl-CoA carboxylase: Mcup_0858; biotin carboxyl carrier protein: Mcup_1925.
2) (S)-Methylmalonyl-CoA <=> (R)-Methylmalonyl-CoA. (R)-Methylmalonyl-CoA <=> (S)-Methylmalonyl-CoA (R02765, EC 5.1.99.1). Catalysed by methylmalonyl-CoA/ethylmalonyl-CoA epimerase: Mcup_1517.
3) (R)-Methylmalonyl-CoA <=> Succinyl-CoA (R00833, EC 5.4.99.2). Catalysed by methylmalonyl-CoA mutase, N-terminal domain: Mcup_1516; methylmalonyl-CoA mutase, C-terminal domain: Mcup_0235.

Further reactions
- Propenoyl-CoA <=> 3-Hydroxypropionyl-CoA. 3-Hydroxypropionyl-CoA <=> Propenoyl-CoA + H2O (R03045, EC 4.2.1.17). Catalysed by enoyl-CoA hydratase: Mcup_1693.
- 2-Methylcitrate => (Z)-But-2-ene-1,2,3-tricarboxylate. 2-Methylcitrate <=> (Z)-But-2-ene-1,2,3-tricarboxylate + H2O (R04424, EC 4.2.1.79). Catalysed by 2-methylcitrate dehydratase: Mcup_1790.
- (2S,3R)-3-Hydroxybutane-1,2,3-tricarboxylate <=> Succinate. (2S,3R)-3-Hydroxybutane-1,2,3-tricarboxylate <=> Pyruvate + Succinate (R00409, EC 4.1.3.30). Catalysed by methylisocitrate lyase: Mcup_1789.
- Propanoyl-CoA <=> Propionyladenylate. Propionyladenylate + CoA <=> AMP + Propanoyl-CoA (R00926, EC 6.2.1.1). Catalysed by acetyl-CoA synthetase: Mcup_0880, Mcup_1802, Mcup_0954.
- Propionyladenylate <=> Propanoate. ATP + Propanoate <=> Diphosphate + Propionyladenylate (R01354, EC 6.2.1.1). Catalysed by acetyl-CoA synthetase: Mcup_0880, Mcup_1802, Mcup_0954.
- Propanoate <=> Propanoyl-CoA. ATP + Propanoate + CoA <=> ADP + Orthophosphate + Propanoyl-CoA (R00920, EC 6.2.1.13). Catalysed by acetate---CoA ligase (ADP-forming): Mcup_0836.
- Propanoyl-CoA => 2-Oxobutanoate. 2 Oxidized ferredoxin + 2-Oxobutanoate + CoA <=> 2 Reduced ferredoxin + Propanoyl-CoA + CO2 + 2 H+ (R01199, EC 1.2.7.1). Catalysed by pyruvate ferredoxin oxidoreductase alpha subunit: Mcup_1759, Mcup_1587; pyruvate ferredoxin oxidoreductase beta subunit: Mcup_1758, Mcup_1586; pyruvate ferredoxin oxidoreductase delta subunit: Mcup_1760, Mcup_1588; pyruvate ferredoxin oxidoreductase gamma subunit: Mcup_1589, Mcup_1761.
- Enzyme N6-(dihydrolipoyl)lysine => Enzyme N6-(lipoyl)lysine. Enzyme N6-(dihydrolipoyl)lysine + NAD+ <=> Enzyme N6-(lipoyl)lysine + NADH + H+ (R07618, EC 1.8.1.4). Catalysed by dihydrolipoyl dehydrogenase: Mcup_0313, Mcup_0278, Mcup_0680, Mcup_1163.
- beta-Alanine <=> 3-Oxopropanoate. beta-Alanine + 2-Oxoglutarate <=> 3-Oxopropanoate + L-Glutamate (R00908, EC 2.6.1.19). Catalysed by 4-aminobutyrate aminotransferase: Mcup_1793.
- Acetyl-CoA => Malonyl-CoA. ATP + Acetyl-CoA + HCO3- <=> ADP + Orthophosphate + Malonyl-CoA (R00742, EC 6.4.1.2). Catalysed by acetyl-CoA/propionyl-CoA carboxylase: Mcup_1926; acetyl-CoA/propionyl-CoA carboxylase: Mcup_0858; biotin carboxyl carrier protein: Mcup_1925.
- Succinate <=> Succinyl-CoA. ATP + Succinate + CoA <=> ADP + Orthophosphate + Succinyl-CoA (R00405, EC 6.2.1.5). Catalysed by succinyl-CoA synthetase alpha subunit: Mcup_0651; succinyl-CoA synthetase beta subunit: Mcup_0650.

Modules complete in this genome
- Propanoyl-CoA metabolism, propanoyl-CoA => succinyl-CoA (M00741)
- Methylcitrate cycle (M00982)
